One subsystem of Path2Models BMID000000141656, a genome-scale metabolic model of Thermococcus sp. AM4: 14 reactions and 22 genes.
The model assigns no subsystems; reactions are grouped by the KEGG pathway of their KEGG reaction, so a group may be only a fragment of its pathway. Arrows are two-way because the pipeline did not curate directions.

1. L-Homoserine:NAD+ oxidoreductase, EC 1.1.1.3
   H(+) + NADH(2-) + L-aspartate 4-semialdehyde <-> L-homoserine zwitterion + NAD(+)  (intracellular)
   Genes: TAM4_RS07245
   KEGG R01773

2. L-homoserine:NADP+ oxidoreductase, EC 1.1.1.3
   H(+) + L-aspartate 4-semialdehyde + NADPH <-> L-homoserine zwitterion + NADP(+)  (intracellular)
   Genes: TAM4_RS07245 or MetaCyc_GJBA_1449_MONOMER
   KEGG R01775

3. 5-Methylthio-5-deoxy-D-ribose-1-phosphate ketol-isomerase, EC 5.3.1.23
   S-methyl-5-thio-alpha-D-ribose 1-phosphate(2-) <-> S-methyl-5-thio-D-ribulose 1-phosphate(2-)  (intracellular)
   Genes: mtnA or MetaCyc_GJBA_931_MONOMER
   KEGG R04420

4. S-methyl-5'-thioadenosine:phosphate S-methyl-5-thio-alpha-D-ribosyl-transferase, EC 2.4.2.28
   adenine + S-methyl-5-thio-alpha-D-ribose 1-phosphate(2-) <-> 5'-S-methyl-5'-thioadenosine + phosphate  (intracellular)
   Genes: TAM4_RS08455 or mtnP or MetaCyc_GJBA_1309_MONOMER or MetaCyc_GJBA_1689_MONOMER
   KEGG R01402

5. S-adenosylmethioninamine:putrescine 3-aminopropyltransferase, EC 2.5.1.16
   H(+) + spermidine(3+) + 5'-S-methyl-5'-thioadenosine <-> putrescine + S-adenosylmethioninaminium  (intracellular)
   Genes: speE or MetaCyc_GJBA_2194_MONOMER
   KEGG R01920

6. S-adenosyl-L-methionine carboxy-lyase [(5-deoxy-5-adenosyl)(3-aminopropyl)methylsulfonium-forming], EC 4.1.1.50
   H(+) + S-adenosyl-L-methionine <-> CO(2) + S-adenosylmethioninaminium  (intracellular)
   Genes: speD or MetaCyc_GJBA_1843_MONOMER
   KEGG R00178

7. S-adenosylmethioninamine:spermidine 3-aminopropyltransferase, EC 2.5.1.16, 2.5.1.22
   H(+) + 5'-S-methyl-5'-thioadenosine + spermine(4+) <-> spermidine(3+) + S-adenosylmethioninaminium  (intracellular)
   Genes: speE
   KEGG R02869

8. ATP:L-methionine S-adenosyltransferase, EC 2.5.1.6
   H2O + ATP + L-methionine zwitterion <-> diphosphate(3-) + S-adenosyl-L-methionine + phosphate  (intracellular)
   Genes: TAM4_RS11020 or MetaCyc_GJBA_2188_MONOMER
   KEGG R00177

9. S-Adenosyl-L-homocysteine hydrolase, EC 3.3.1.1
   S-adenosyl-L-homocysteine + H2O <-> homocysteine zwitterion + adenosine  (intracellular)
   Genes: TAM4_RS04475 or MetaCyc_GJBA_886_MONOMER
   KEGG R00192

10. L-cysteate:2-oxoglutarate aminotransferase, EC 2.6.1.1
   2-oxoglutarate + L-cysteate(1-) <-> 3-sulfonatopyruvate(2-) + L-glutamate  (intracellular)
   Genes: TAM4_RS06250 or MetaCyc_GJBA_384_MONOMER or MetaCyc_GJBA_686_MONOMER or MetaCyc_GJBA_964_MONOMER or MetaCyc_GJBA_1247_MONOMER
   KEGG R02433

11. 3-sulfino-L-alanine:2-oxoglutarate aminotransferase, EC 2.6.1.-, 2.6.1.1
   2-oxoglutarate + 3-sulfino-L-alanine <-> 3-sulfinyl-pyruvate + L-glutamate  (intracellular)
   Genes: TAM4_RS06250
   KEGG R02619

12. L-Cysteine:2-oxoglutarate aminotransferase, EC 2.6.1.1, 2.6.1.3
   2-oxoglutarate + L-cysteine zwitterion <-> 3-mercaptopyruvate + L-glutamate  (intracellular)
   Genes: TAM4_RS06250
   KEGG R00895

13. L-cysteine:2-oxoglutarate aminotransferase, EC 2.6.1.1
   2-oxoglutarate + L-cysteine zwitterion <-> 3-mercaptopyruvate + glutamate(1-)  (intracellular)
   Genes: TAM4_RS06250
   KEGG R00896

14. 3-Sulfino-L-alanine 4-carboxy-lyase, EC 4.1.1.12
   H(+) + 3-sulfino-L-alanine <-> L-alanine zwitterion + sulfur dioxide  (intracellular)
   Genes: TAM4_RS04850
   KEGG R00863

Subsystem: Cysteine and methionine metabolism